Butanoate metabolism - Vicugna pacos (alpaca)
KEGG pathway vpc00650
Organism: Vicugna pacos (alpaca) (Eukaryotes > Animals > Mammals > Artiodactyla)
Genes are placed on KEGG's reference pathway by orthology. The organism may not use every step.
Class: Metabolism > Carbohydrate metabolism

GABA (gamma-Aminobutyrate) shunt (module M00027, complete in this genome)
1. L-Glutamate => 4-Aminobutanoate. L-Glutamate <=> 4-Aminobutanoate + CO2 (R00261, EC 4.1.1.15). Catalysed by glutamate decarboxylase: GAD1 (102534135), 102538853, GAD2 (102542714).
2. 4-Aminobutanoate <=> Succinate semialdehyde. 4-Aminobutanoate + 2-Oxoglutarate <=> Succinate semialdehyde + L-Glutamate (R01648, EC 2.6.1.19). Catalysed by 4-aminobutyrate aminotransferase / (S)-3-amino-2-methylpropionate transaminase: ABAT (102529746).
3. Succinate semialdehyde => Succinate. Succinate semialdehyde + NAD+ + H2O <=> Succinate + NADH + H+ (R00713, EC 1.2.1.24). Catalysed by succinate-semialdehyde dehydrogenase: ALDH5A1 (102538293).

Ketone body biosynthesis, acetyl-CoA => acetoacetate/3-hydroxybutyrate/acetone (module M00088, partly present)
1. Acetyl-CoA <=> Acetoacetyl-CoA. 2 Acetyl-CoA <=> CoA + Acetoacetyl-CoA (R00238, EC 2.3.1.9). Catalysed by acetyl-CoA C-acetyltransferase: ACAT1 (102528228), ACAT2 (102542741).
2. Acetoacetyl-CoA + Acetyl-CoA => (S)-3-Hydroxy-3-methylglutaryl-CoA. (S)-3-Hydroxy-3-methylglutaryl-CoA + CoA <=> Acetyl-CoA + H2O + Acetoacetyl-CoA (R01978, EC 2.3.3.10). Catalysed by hydroxymethylglutaryl-CoA synthase: HMGCS2 (102528932), HMGCS1 (102538861).
3. (S)-3-Hydroxy-3-methylglutaryl-CoA => Acetoacetate + Acetyl-CoA. (S)-3-Hydroxy-3-methylglutaryl-CoA <=> Acetyl-CoA + Acetoacetate (R01360, EC 4.1.3.4). Catalysed by hydroxymethylglutaryl-CoA lyase: HMGCLL1 (102525572), HMGCL (102536526).
4. Acetoacetate <=> (R)-3-Hydroxybutanoate. (R)-3-Hydroxybutanoate + NAD+ <=> Acetoacetate + NADH + H+ (R01361, EC 1.1.1.30). Catalysed by 3-hydroxybutyrate dehydrogenase: BDH1 (102540199).
5. From the product of step 3: Acetoacetate => Acetone. Reaction R01366. No gene is listed for this step.

Further reactions
  Acetoacetate <=> Acetoacetyl-CoA. Succinyl-CoA + Acetoacetate <=> Succinate + Acetoacetyl-CoA (R00410, EC 2.8.3.5). Catalysed by 3-oxoacid CoA-transferase: BMP8A (102525720), OXCT2 (102531339), OXCT1 (102536905).
  Acetoacetate => Acetoacetyl-CoA. ATP + Acetoacetate + CoA <=> AMP + Diphosphate + Acetoacetyl-CoA (R01357, EC 6.2.1.16). Catalysed by acetoacetyl-CoA synthetase: AACS (102525381).
  Butanoyl-CoA => Crotonoyl-CoA. Butanoyl-CoA + FAD <=> FADH2 + Crotonoyl-CoA (R01175, EC 1.3.8.1). Catalysed by butyryl-CoA dehydrogenase: ACADS (102530365).
  Butanoic acid => Butanoyl-CoA. ATP + Butanoic acid + CoA <=> AMP + Diphosphate + Butanoyl-CoA (R01176, EC 6.2.1.2). Catalysed by medium-chain acyl-CoA synthetase: ACSM5 (102534861), ACSM4 (102535354), ACSM3 (102535856), 102542642; medium-chain acyl-CoA ligase / lipoate-activating enzyme: ACSM1 (102535111).
  Crotonoyl-CoA <=> (S)-3-Hydroxybutanoyl-CoA. (S)-3-Hydroxybutanoyl-CoA <=> Crotonoyl-CoA + H2O (R03026, EC 4.2.1.17). Catalysed by enoyl-CoA hydratase: ECHS1 (102545214); enoyl-CoA hydratase / 3-hydroxyacyl-CoA dehydrogenase / 3,2-trans-enoyl-CoA isomerase: EHHADH (102535563); enoyl-CoA hydratase / long-chain 3-hydroxyacyl-CoA dehydrogenase: HADHA (102539775).
  (S)-3-Hydroxybutanoyl-CoA <=> Acetoacetyl-CoA. (S)-3-Hydroxybutanoyl-CoA + NAD+ <=> Acetoacetyl-CoA + NADH + H+ (R01975, EC 1.1.1.35). Catalysed by 3-hydroxyacyl-CoA dehydrogenase: HADH (102541653); enoyl-CoA hydratase / 3-hydroxyacyl-CoA dehydrogenase / 3,2-trans-enoyl-CoA isomerase: EHHADH.
  2-Oxoglutarate => 2-Hydroxyglutarate. 2-Hydroxyglutarate + FAD <=> 2-Oxoglutarate + FADH2 (R03534, EC 1.1.99.2). Catalysed by 2-hydroxyglutarate dehydrogenase: L2HGDH (102541170).

Modules complete in this genome
  GABA (gamma-Aminobutyrate) shunt (M00027)
